UMP biosynthesis via de novo pathway in Fusobacterium gonidiaformans 3-1-5R

Class: Pyrimidine metabolism. Proteins placed by automatic annotation (unreviewed entries).

Sub-pathway: (S)-dihydroorotate from bicarbonate
Step 1 of 3: carbamoyl-phosphate synthase (glutamine-hydrolyzing) (EC 6.3.5.5); glutaminase (EC 3.5.1.2). Genes: carA (FSBG_00230, E5BF52), carA (FSBG_00428, E5BFQ0)
  hydrogencarbonate + L-glutamine + 2 ATP + H2O = carbamoyl phosphate + L-glutamate + 2 ADP + phosphate + 2 H(+) [RHEA:18633]
  L-glutamine + H2O = L-glutamate + NH4(+) [RHEA:15889]
Step 2 of 3: aspartate carbamoyltransferase (EC 2.1.3.2). Genes: pyrB (FSBG_01190, E5BGS0)
  carbamoyl phosphate + L-aspartate = N-carbamoyl-L-aspartate + phosphate + H(+) [RHEA:20013]

Sub-pathway: UMP from orotate
Step 1 of 2: orotate phosphoribosyltransferase (EC 2.4.2.10). Genes: pyrE (FSBG_01195, E5BGS5)
  orotidine 5'-phosphate + diphosphate = orotate + 5-phospho-alpha-D-ribose 1-diphosphate [RHEA:10380]
Step 2 of 2: orotidine-5'-phosphate decarboxylase (EC 4.1.1.23). Genes: pyrF (FSBG_01193, E5BGS3)
  orotidine 5'-phosphate + H(+) = UMP + CO2 [RHEA:11596]

Not placed at a step:
Member. Genes: pyrD (FSBG_01192, E5BGS2)
  (S)-dihydroorotate + A = orotate + AH2 [RHEA:18073]
